EMBL GEMs Microbacterium aurum KACC 15219: Pentose phosphate pathway
Organism: Microbacterium aurum KACC 15219
9 reactions and 9 genes.
The model file names no subsystems; reactions are grouped by the subsystem or pathway that their identifiers have in BiGG, VMH, KEGG or MetaCyc, so a group may be only a fragment of its pathway.

reaction | equation | compartment | EC | gene rule | PMID
Beta-D-Glucose-6-phosphate NADP+ 1-oxoreductase | NADP+ + Beta D glucose 6 phosphate -> 6-phospho-D-glucono-1,5-lactone + H+ + NADPH | cytosol | 1.1.1.49 | BOH66_RS11905 [WP_076692231_1] | -
Glucose 6-phosphate dehydrogenase | D-Glucose 6-phosphate + NADP+ <-> 6-phospho-D-glucono-1,5-lactone + H+ + NADPH | cytosol | 1.1.1.49 | zwf [WP_076690982_1] or BOH66_RS11905 [WP_076692231_1] | -
6-phosphogluconolactonase | 6-phospho-D-glucono-1,5-lactone + H2O -> 6-Phospho-D-gluconate + H+ | cytosol | 3.1.1.31 | BOH66_RS04935 [WP_076689848_1] or pgl [WP_076690984_1] | -
Phosphogluconate dehydrogenase | 6-Phospho-D-gluconate + NADP+ -> CO2 + NADPH + D-Ribulose 5-phosphate | cytosol | 1.1.1.44 | gndA [WP_076692133_1] | -
Ribulose 5-phosphate 3-epimerase | D-Ribulose 5-phosphate <-> D-Xylulose 5-phosphate | cytosol | 5.1.3.1 | rpe [WP_076690878_1] | -
Transketolase | Alpha-D-Ribose 5-phosphate + D-Xylulose 5-phosphate <-> Glyceraldehyde 3-phosphate + Sedoheptulose 7-phosphate | cytosol | 2.2.1.1 | tkt [WP_076690979_1] | -
Transaldolase | Glyceraldehyde 3-phosphate + Sedoheptulose 7-phosphate <-> D-Erythrose 4-phosphate + D-Fructose 6-phosphate | cytosol | 2.2.1.2 | tal [WP_076690980_1] | -
Transketolase | D-Erythrose 4-phosphate + D-Xylulose 5-phosphate <-> D-Fructose 6-phosphate + Glyceraldehyde 3-phosphate | cytosol | 2.2.1.1 | tkt [WP_076690979_1] | -
Ribose-5-phosphate isomerase | Alpha-D-Ribose 5-phosphate <-> D-Ribulose 5-phosphate | cytosol | 5.3.1.6 | BOH66_RS09140 [WP_076690700_1] | -

Genes: BOH66_RS11905, zwf, gndA, BOH66_RS04935, pgl, rpe, BOH66_RS09140, tal, tkt